Regulon: LOC105156749 targets
Species: Sesamum indicum
Database: PlantRegMap
Product: floral homeotic protein APETALA 1
Method: promoter scan with the factor's binding motif, no further support

Genes with the motif in their promoter (516):
LOC105155259, LOC105155303, LOC105155367, LOC105155380, LOC105155521, LOC105155542, LOC105155544, LOC105155550, LOC105155673, LOC105155717, LOC105155812, LOC105155842, LOC105155865, LOC105155876, LOC105155974, LOC105155990, LOC105155998, LOC105156093, LOC105156142, LOC105156192, LOC105156232, LOC105156245, LOC105156288, LOC105156289, LOC105156298,
LOC105156335, LOC105156468, LOC105156478, LOC105156499, LOC105156542, LOC105156543, LOC105156599, LOC105156643, LOC105156670, LOC105156693, LOC105156754, LOC105156775, LOC105156830, LOC105156893, LOC105156950, LOC105156989, LOC105157008, LOC105157064, LOC105157129, LOC105157195, LOC105157257, LOC105157368, LOC105157382, LOC105157396, LOC105157436,
LOC105157444, LOC105157465, LOC105157514, LOC105157578, LOC105157631, LOC105157633, LOC105157661, LOC105157696, LOC105157742, LOC105157797, LOC105157892, LOC105158011, LOC105158074, LOC105158149, LOC105158182, LOC105158215, LOC105158331, LOC105158458, LOC105158462, LOC105158539, LOC105158541, LOC105158647, LOC105158699, LOC105158844, LOC105158851,
LOC105158886, LOC105158900, LOC105158903, LOC105158949, LOC105159089, LOC105159093, LOC105159094, LOC105159295, LOC105159317, LOC105159326, LOC105159389, LOC105159430, LOC105159623, LOC105159662, LOC105159665, LOC105159766, LOC105159808, LOC105159820, LOC105159834, LOC105159915, LOC105159916, LOC105159941, LOC105159958, LOC105160027, LOC105160030,
LOC105160042, LOC105160091, LOC105160128, LOC105160159, LOC105160181, LOC105160192, LOC105160233, LOC105160234, LOC105160288, LOC105160322, LOC105160339, LOC105160396, LOC105160398, LOC105160430, LOC105160443, LOC105160546, LOC105160558, LOC105160563, LOC105160631, LOC105160751, LOC105160889, LOC105161015, LOC105161111, LOC105161122, LOC105161133,
LOC105161150, LOC105161196, LOC105161246, LOC105161298, LOC105161363, LOC105161376, LOC105161512, LOC105161535, LOC105161572, LOC105161625, LOC105161652, LOC105161730, LOC105161740, LOC105161788, LOC105161863, LOC105162020, LOC105162050, LOC105162087, LOC105162098, LOC105162099, LOC105162107, LOC105162147, LOC105162151, LOC105162173, LOC105162208,
LOC105162261, LOC105162263, LOC105162274, LOC105162354, LOC105162453, LOC105162508, LOC105162558, LOC105162561, LOC105162634, LOC105162644, LOC105162727, LOC105162771, LOC105162813, LOC105163002, LOC105163073, LOC105163093, LOC105163099, LOC105163119, LOC105163194, LOC105163243, LOC105163276, LOC105163402, LOC105163411, LOC105163415, LOC105163437,
LOC105163451, LOC105163463, LOC105163640, LOC105163690, LOC105163758, LOC105163845, LOC105163848, LOC105163948, LOC105163953, LOC105163958, LOC105163971, LOC105163985, LOC105164007, LOC105164043, LOC105164066, LOC105164122, LOC105164132, LOC105164175, LOC105164238, LOC105164287, LOC105164350, LOC105164375, LOC105164460, LOC105164493, LOC105164497,
LOC105164508, LOC105164515, LOC105164553, LOC105164561, LOC105164578, LOC105164603, LOC105164656, LOC105164680, LOC105164733, LOC105164801, LOC105164821, LOC105164842, LOC105164937, LOC105164995, LOC105165032, LOC105165106, LOC105165174, LOC105165211, LOC105165217, LOC105165218, LOC105165227, LOC105165250, LOC105165297, LOC105165310, LOC105165409,
LOC105165430, LOC105165461, LOC105165488, LOC105165513, LOC105165560, LOC105165629, LOC105165630, LOC105165669, LOC105165703, LOC105165801, LOC105165856, LOC105165868, LOC105165941, LOC105165966, LOC105166096, LOC105166118, LOC105166127, LOC105166236, LOC105166349, LOC105166354, LOC105166363, LOC105166388, LOC105166594, LOC105166606, LOC105166706,
LOC105166725, LOC105166776, LOC105166858, LOC105166868, LOC105166897, LOC105166947, LOC105166961, LOC105166967, LOC105166995, LOC105167021, LOC105167047, LOC105167179, LOC105167190, LOC105167236, LOC105167238, LOC105167262, LOC105167300, LOC105167316, LOC105167338, LOC105167389, LOC105167456, LOC105167488, LOC105167521, LOC105167575, LOC105167632,
LOC105167650, LOC105167673, LOC105167689, LOC105167778, LOC105168024, LOC105168046, LOC105168107, LOC105168334, LOC105168365, LOC105168432, LOC105168533, LOC105168577, LOC105168646, LOC105168662, LOC105168790, LOC105168857, LOC105169357, LOC105169398, LOC105169491, LOC105169506, LOC105169562, LOC105169566, LOC105169609, LOC105169654, LOC105169836,
LOC105169968, LOC105169969, LOC105170039, LOC105170054, LOC105170110, LOC105170122, LOC105170240, LOC105170302, LOC105170344, LOC105170391, LOC105170414, LOC105170450, LOC105170474, LOC105170531, LOC105170587, LOC105170626, LOC105170722, LOC105170738, LOC105170760, LOC105170773, LOC105170819, LOC105171013, LOC105171098, LOC105171240, LOC105171261,
LOC105171271, LOC105171306, LOC105171310, LOC105171324, LOC105171401, LOC105171417, LOC105171419, LOC105171449, LOC105171496, LOC105171525, LOC105171570, LOC105171578, LOC105171651, LOC105171703, LOC105171746, LOC105171770, LOC105171819, LOC105171830, LOC105171921, LOC105171938, LOC105171978, LOC105172126, LOC105172137, LOC105172156, LOC105172172,
LOC105172195, LOC105172303, LOC105172363, LOC105172464, LOC105172525, LOC105172549, LOC105172554, LOC105172614, LOC105172636, LOC105172719, LOC105172844, LOC105172909, LOC105172917, LOC105173008, LOC105173022, LOC105173023, LOC105173049, LOC105173197, LOC105173206, LOC105173247, LOC105173261, LOC105173301, LOC105173372, LOC105173466, LOC105173557,
LOC105173563, LOC105173639, LOC105173673, LOC105173720, LOC105173890, LOC105173941, LOC105173995, LOC105173999, LOC105174058, LOC105174071, LOC105174089, LOC105174119, LOC105174157, LOC105174178, LOC105174385, LOC105174396, LOC105174440, LOC105174540, LOC105174567, LOC105174608, LOC105174628, LOC105174737, LOC105174776, LOC105174929, LOC105174935,
LOC105174952, LOC105175001, LOC105175008, LOC105175009, LOC105175025, LOC105175139, LOC105175169, LOC105175242, LOC105175297, LOC105175319, LOC105175322, LOC105175333, LOC105175455, LOC105175508, LOC105175590, LOC105175610, LOC105175629, LOC105175654, LOC105175658, LOC105175670, LOC105175678, LOC105175682, LOC105175691, LOC105175695, LOC105175758,
LOC105175790, LOC105175802, LOC105175852, LOC105175940, LOC105176038, LOC105176044, LOC105176265, LOC105176363, LOC105176469, LOC105176524, LOC105176532, LOC105176684, LOC105176777, LOC105176971, LOC105176985, LOC105176997, LOC105177114, LOC105177168, LOC105177206, LOC105177214, LOC105177215, LOC105177260, LOC105177268, LOC105177289, LOC105177355,
LOC105177378, LOC105177392, LOC105177394, LOC105177405, LOC105177412, LOC105177429, LOC105177432, LOC105177653, LOC105177687, LOC105177707, LOC105177763, LOC105177774, LOC105177809, LOC105177879, LOC105177881, LOC105177927, LOC105178003, LOC105178136, LOC105178160, LOC105178254, LOC105178326, LOC105178351, LOC105178389, LOC105178403, LOC105178424,
LOC105178546, LOC105178576, LOC105178636, LOC105178652, LOC105178772, LOC105178799, LOC105178863, LOC105178906, LOC105178976, LOC105179003, LOC105179016, LOC105179126, LOC105179128, LOC105179132, LOC105179139, LOC105179205, LOC105179240, LOC105179419, LOC105179577, LOC105179628, LOC105179684, LOC105179685, LOC105179711, LOC105179717, LOC105179841,
LOC105179850, LOC105179881, LOC105179975, LOC105180007, LOC105180029, LOC105180097, LOC105180331, LOC105180371, TRNAA-AGC, TRNAA-UGC, TRNAL-AAG, TRNAN-GUU, TRNAP-AGG, TRNAR-ACG, TRNAS-AGA, TRNAS-CGA
